A KEGG organism pathway
Organism: Desulfuromonas soudanensis (Prokaryotes > Bacteria > Thermodesulfobacteriota > Desulfuromonas)
Derived from the reference map by orthology, which does not show that the pathway is active here.

## Interactions and regulation (reference wiring, genes placed by orthology)
cheA34H/cheA40H/DSOUD_3552 [cheA] activates cheY34H group (cheY34H, cheY40H-4, cheY40H-1, cheY44H, DSOUD_1482 [cheY], DSOUD_1484 [cheY], DSOUD_2348 [cheY]) and cheB40H/DSOUD_1489 [cheB]/DSOUD_3029 [cheBR] by phosphorylation.
cheB40H/DSOUD_1489 [cheB]/DSOUD_3029 [cheBR] activates and inhibits mcp44H group (mcp44H, DSOUD_0419 [mcp], DSOUD_0458 [mcp], DSOUD_1053 [mcp], DSOUD_1183 [mcp], DSOUD_1429 [mcp], DSOUD_1486 [mcp], DSOUD_3329 [mcp], DSOUD_3452 [mcp]) by demethylation.
mcp44H group activates the complex of cheW40H group (cheW40H, DSOUD_1052 [cheW], DSOUD_1124 [cheW], DSOUD_1125 [cheW], DSOUD_1428 [cheW], DSOUD_1487 [cheW], DSOUD_1928 [cheW], DSOUD_3554 [cheW]) + cheA34H/cheA40H/DSOUD_3552 [cheA].
cheY34H group dissociates from cheC44H.
cheC44H binds cheD44H/DSOUD_1491 [cheD].
cheD44H/DSOUD_1491 [cheD] activates mcp44H group.
cheR34H group (cheR34H, cheR40H, DSOUD_3556 [cheR], DSOUD_3029 [cheBR]) activates and inhibits mcp44H group by methylation.

## Genes
DSOUD_0419: methyl-accepting chemotaxis protein [K03406]
DSOUD_0458: methyl-accepting chemotaxis protein [K03406]
DSOUD_1053: methyl-accepting chemotaxis sensory transducer with Cache sensor [K03406]
DSOUD_1183: methyl-accepting chemotaxis protein [K03406]
DSOUD_1429: methyl-accepting chemotaxis protein [K03406]
DSOUD_1486: methyl-accepting chemotaxis sensory transducer [K03406]
DSOUD_3329: methyl-accepting chemotaxis protein [K03406]
DSOUD_3452: methyl-accepting chemotaxis protein [K03406]
mcp44H (DSOUD_3555): methyl-accepting chemotaxis protein [K03406]
cheA34H (DSOUD_1485): CheA signal transduction histidine kinase [K03407; EC 2.7.13.3]
cheA40H (DSOUD_1932): chemotaxis protein histidine kinase CheA [K03407; EC 2.7.13.3]
DSOUD_3552: chemotaxis protein histidine kinase CheA [K03407; EC 2.7.13.3]
DSOUD_1052: CheW protein [K03408]
DSOUD_1124: chemotaxis signal transduction protein [K03408]
DSOUD_1125: chemotaxis signal transduction protein [K03408]
DSOUD_1428: CheW protein [K03408]
DSOUD_1487: CheW protein [K03408]
DSOUD_1928: CheW protein [K03408]
cheW40H (DSOUD_1930): chemotaxis signal transduction protein [K03408]
DSOUD_3554: chemotaxis signal transduction protein [K03408]
cheY34H (DSOUD_1430): Fis family transcriptional regulator [K03413]
DSOUD_1482: hypothetical protein [K03413]
DSOUD_1484: chemotaxis protein CheY [K03413]
cheY40H-4 (DSOUD_1922): chemotaxis protein CheY [K03413]
cheY40H-1 (DSOUD_1933): chemotaxis protein CheY [K03413]
DSOUD_2348: Fis family transcriptional regulator [K03413]
cheY44H (DSOUD_3553): putative REC superfamily histidine kinase [K03413]
cheC44H (DSOUD_3551): chemotaxis protein CheC [K03410]
DSOUD_1489: chemotaxis protein CheY [K03412; EC 3.1.1.61, 3.5.1.44]
cheB40H (DSOUD_1924): protein-glutamate methylesterase domain-containing chemotaxis response regulator CheB [K03412; EC 3.1.1.61, 3.5.1.44]
DSOUD_3029: chemotaxis protein CheB [K13924; EC 2.1.1.80, 3.1.1.61]
DSOUD_1491: chemoreceptor glutamine deamidase CheD [K03411; EC 3.5.1.44]
cheD44H (DSOUD_3550): chemotaxis protein CheD [K03411; EC 3.5.1.44]
cheR34H (DSOUD_1488): MCP methyltransferase, CheR-type [K00575; EC 2.1.1.80]
cheR40H (DSOUD_1925): MCP methyltransferase, CheR-type [K00575; EC 2.1.1.80]
DSOUD_3556: MCP methyltransferase, CheR-type [K00575; EC 2.1.1.80]

## Compounds on the reference map, across all species
L-Aspartate; Dipeptide; D-Ribose; D-Galactose; Maltose; Serine

Name of this pathway: Bacterial chemotaxis - Desulfuromonas soudanensis
KEGG pathway des02030
Class: Cellular Processes > Cell motility

Chemotaxis is the process by which cells sense chemical gradients in their environment and then move towards more favorable conditions. In chemotaxis, events at the receptors control autophosphorylation of the CheA histidine kinase, and the phosphohistidine is the substrate for the response regulator CheY, which catalyzes the transfer of the phosphoryl group to a conserved aspartate. The resulting CheY-P can interact with the switch mechanism in the motor. This interaction causes a change in behavior, such as in direction or speed of rotation of flagella.

## Related pathways
Flagellar assembly
